Organism: Trochodendron aralioides
Source: MapMan bin assignment (PLAZA 5.0)

Genes assigned to this bin (57):
TAR633G1487, TAR633G1358, TAR376G0039, TAR376G0249, TAR376G0193, TAR633G2540, TAR629G0870, TAR376G1171, TAR402G0005, TAR365G0054, TAR629G1831, TAR376G0377, TAR636G2483, TAR628G0246, TAR376G0102, TAR633G2674, TAR633G1825, TAR625G0685, TAR369G0844, TAR636G0215, TAR633G0591, TAR636G1786, TAR362G1236, TAR624G1213, TAR629G2343,
TAR629G3116, TAR633G2321, TAR365G0321, TAR622G0023, TAR365G0462, TAR625G1296, TAR369G0147, TAR633G1557, TAR383G0733, TAR623G0201, TAR594G0001, TAR633G0298, TAR365G0281, TAR625G1270, TAR383G0089, TAR376G0885, TAR629G1561, TAR540G0002, TAR626G0468, TAR629G0712, TAR633G1271, TAR633G2612, TAR376G0620, TAR623G1773, TAR636G2074,
TAR636G3398, TAR625G0249, TAR473G0002, TAR626G1265, TAR369G0661, TAR381G0941, TAR365G0885

MapMan bin: Protein modification > phosphorylation > TKL protein kinase superfamily > protein kinase (LRR-XII)
Identifier: 18.4.1.12
Parent bin: Protein modification > phosphorylation > TKL protein kinase superfamily
